Lipid IV(A) biosynthesis in Colocasia esculenta

Class: Glycolipid biosynthesis. Proteins placed by automatic annotation (unreviewed entries).

Other members. Genes: Taro_002239 (A0A843TDH0), Taro_002237 (A0A843TKC8)
